Organism: Halomicroarcula marina DT1, genome GCF_024218775.1 (Euryarchaeota); 11 of 24 orthologous groups of one pathway present.

- CysG, Uroporphyrinogen-III C-methyltransferase (COG0007; EC 2.1.1.107): NJQ44_RS16880 (WP_254272500.1, 253 aa)
- CobB, Cobyrinic acid a,c-diamide synthase (COG1797; EC 6.3.5.9;EC6.3.5.11): NJQ44_RS07925 (WP_254274146.1, 430 aa)
- BtuR, ATP:corrinoid adenosyltransferase (COG2109; EC 2.5.1.17): NJQ44_RS04585 (WP_254273502.1, 216 aa)
- PduO, Cob(II)alamin adenosyltransferase (COG2096; EC 2.5.1.17): NJQ44_RS13035 (WP_254271783.1, 178 aa)
- CobQ, Cobyric acid synthase (COG1492; EC 6.3.5.10): NJQ44_RS04595 (WP_254273504.1, 491 aa)
- CbiB, Cobalamin biosynthesis protein CobD/CbiB (COG1270; EC 6.3.1.10): NJQ44_RS04560 (WP_254273499.1, 305 aa)
- CobY, GTP:adenosylcobinamide-phosphate guanylyltransferase (COG2266; EC 2.7.7.62): NJQ44_RS04570 (WP_254274310.1, 179 aa)
- CobS, Cobalamin synthase CobS (adenosylcobinamide-GDP ribazoletransferase) (COG0368; EC 2.7.8.26): NJQ44_RS04565 (WP_254274309.1, 256 aa)
- SirB, Sirohydrochlorin ferrochelatase (COG2138; EC 4.99.1.3): NJQ44_RS12515 (WP_254271684.1, 295 aa)
- CobT, NaMN:DMB phosphoribosyltransferase (COG2038; EC 2.4.2.21): NJQ44_RS07930 (WP_254274147.1, 351 aa)
- CbiZ, Adenosylcobinamide hydrolase (COG1865; EC 3.5.1.90): NJQ44_RS04580 (WP_254273501.1, 232 aa)
Not found in this genome: CobF (COG2243), CobJ (COG1010), CobM (COG2875), CobK (COG2099), CobL (COG2241), CobL (COG2242), CobH (COG2082), CobN (COG1429), CobT2 (COG4547), CobU (COG2087), CbiK (COG4822), CbiG (COG2073), CbiD (COG1903)

Pathway or system: Cobalamine/B12 biosynthesis.
